tRNA modification in Mesoterricola silvestris W79

Genome GCF_030295405.1 (Acidobacteriota); 38 of 67 orthologous groups present.

- DusA, tRNA-dihydrouridine synthase (COG0042; EC 1.3.1.91): R2J76_RS10385 (WP_316415780.1, 332 aa), R2J76_RS12250 (WP_316411885.1, 330 aa)
- MiaA, tRNA A37 N6-isopentenylltransferase MiaA (COG0324; EC 2.5.1.75): R2J76_RS14325 (WP_316412315.1, 291 aa)
- MiaB, tRNA A37 methylthiotransferase MiaB (COG0621; EC 2.8.4.3): R2J76_RS00495 (WP_316413819.1, 458 aa), R2J76_RS11540 (WP_316411741.1, 434 aa)
- TsaB, tRNA A37 threonylcarbamoyladenosine modification protein TsaB (COG1214): R2J76_RS17130 (WP_316412866.1, 231 aa)
- TsaC, tRNA A37 threonylcarbamoyladenosine synthetase subunit TsaC/SUA5/YrdC (COG0009; EC 2.7.7.87): R2J76_RS09035 (WP_316415520.1, 200 aa)
- TsaD, tRNA A37 threonylcarbamoyltransferase TsaD (COG0533; EC 2.3.1.234): R2J76_RS15160 (WP_316412478.1, 340 aa)
- TsaE, tRNA A37 threonylcarbamoyladenosine biosynthesis protein TsaE (COG0802): R2J76_RS13155 (WP_316412074.1, 142 aa)
- TcdA, tRNA A37 threonylcarbamoyladenosine dehydratase (COG1179): R2J76_RS12610 (WP_316411964.1, 241 aa)
- Bud32, tRNA A37 threonylcarbamoyltransferase component Bud32 (COG3642): R2J76_RS07350 (WP_316415178.1, 218 aa)
- TrmD, tRNA G37 N-methylase TrmD (COG0336; EC 2.1.1.228): R2J76_RS00790 (WP_316413876.1, 266 aa)
- MnmA, tRNA U34 2-thiouridine synthase MnmA/TrmU, contains the PP-loop ATPase domain (COG0482; EC 2.8.1.13): R2J76_RS11115 (WP_316411657.1, 385 aa)
- MnmE, tRNA U34 5-carboxymethylaminomethyl modifying GTPase MnmE/TrmE (COG0486): R2J76_RS21485 (WP_316413721.1, 434 aa)
- MnmG, tRNA U34 5-carboxymethylaminomethyl modifying enzyme MnmG/GidA (COG0445): R2J76_RS20670 (WP_316413557.1, 623 aa)
- PcnB, tRNA nucleotidyltransferase/poly(A) polymerase (COG0617; EC 2.7.7.72): R2J76_RS14420 (WP_316412334.1, 470 aa)
- QueA, S-adenosylmethionine:tRNA-ribosyltransferase-isomerase (queuine synthetase) (COG0809; EC 2.4.99.17): R2J76_RS21115 (WP_316413645.1, 355 aa)
- QueC, 7-cyano-7-deazaguanine synthase (queuosine biosynthesis) (COG0603; EC 6.3.4.20): R2J76_RS01895 (WP_316414078.1, 232 aa)
- QueD, 6-pyruvoyl-tetrahydropterin synthase (COG0720; EC 4.1.2.50): R2J76_RS00415 (WP_316413803.1, 111 aa), R2J76_RS01805 (WP_316414060.1, 123 aa), R2J76_RS01945 (WP_316414088.1, 115 aa)
- QueE, 7-carboxy-7-deazaguanine synthase NrdG/QueE (COG0602; EC:4.3.99.3): R2J76_RS00980 (WP_316413913.1, 437 aa), R2J76_RS15020 (WP_316412451.1, 222 aa)
- QueFC, NADPH-dependent 7-cyano-7-deazaguanine reductase QueF, C-terminal domain (COG0780; EC 1.7.1.13): R2J76_RS01900 (WP_316414079.1, 131 aa)
- QueG, Epoxyqueuosine reductase QueG (queuosine biosynthesis) (COG1600; EC 1.17.99.6): R2J76_RS08035 (WP_316415317.1, 309 aa)
- SpoU, tRNA G18 (ribose-2'-O)-methylase SpoU (COG0566; EC 2.1.1.34): R2J76_RS01180 (WP_316413952.1, 244 aa), R2J76_RS04040 (WP_316414508.1, 255 aa), R2J76_RS18075 (WP_316413049.1, 256 aa)
- TadA, tRNA(Arg) A34 adenosine deaminase TadA (COG0590; EC 3.5.4.33): R2J76_RS17065 (WP_316412848.1, 150 aa), R2J76_RS20840 (WP_316413590.1, 163 aa)
- RluF, tRNA(Tyr)-35 pseudouridylate synthase RluF (COG1187): R2J76_RS13600 (WP_316412174.1, 365 aa)
- Tgt, Queuine/archaeosine tRNA-ribosyltransferase (COG0343; EC 2.4.2.29): R2J76_RS14940 (WP_316412435.1, 377 aa)
- TilS, tRNA(Ile)-lysidine synthase TilS/MesJ or tRNA-C32 2-thiocytidine synthase TtcA (COG0037; EC 6.3.4.19;EC 2.8.1.-): R2J76_RS08485 (WP_316415407.1, 331 aa), R2J76_RS14390 (WP_316412328.1, 276 aa)
- Trm4, tRNA-C34 or C48 C5-methylase Trm4/Trm9 (COG0144; EC:2.1.1.229;EC 2.1.1.-): R2J76_RS01875 (WP_316414074.1, 426 aa)
- TrmA, tRNA/tmRNA/rRNA uracil-C5-methylase, TrmA/RlmC/RlmD family (COG2265; EC 2.1.1.35;EC 2.1.1.189;EC 2.1.1.190): R2J76_RS11365 (WP_316411706.1, 391 aa)
- TrmFO, Folate-dependent tRNA-U54 methylase TrmFO/GidA (COG1206; EC 2.1.1.74): R2J76_RS12790 (WP_316411993.1, 447 aa)
- Dcm, tRNA-C38 C5-methylase DNMT2/TRDMT1 (COG0270; EC 2.1.1.204): R2J76_RS03730 (WP_316414444.1, 344 aa), R2J76_RS10750 (WP_316415849.1, 586 aa), R2J76_RS12605 (WP_316411963.1, 307 aa)
- CmoM, tRNA-U34 5-carboxymethoxyuridine methylase CmoM (COG2227; EC:2.1.1.-): R2J76_RS01310 (WP_316413973.1, 465 aa), R2J76_RS03100 (WP_316414320.1, 273 aa), R2J76_RS07410 (WP_316415189.1, 299 aa), R2J76_RS09975 (WP_316415700.1, 198 aa), R2J76_RS18665 (WP_316413168.1, 243 aa)
- TapT, tRNA-U47 aminocarboxypropyltransferase TapT (COG1187; EC:2.5.1.25): R2J76_RS13600 (WP_316412174.1, 365 aa)
- TrmL, tRNA(Leu) C34 or U34 (ribose-2'-O)-methylase TrmL, contains SPOUT domain (COG0219; EC 2.1.1.207): R2J76_RS13025 (WP_316412040.1, 152 aa)
- TrmN6, tRNA1(Val) A37 N6-methylase TrmN6 (COG4123; EC 2.1.1.223): R2J76_RS19020 (WP_316413236.1, 282 aa)
- TrmO, tRNA (Thr-GGU) A37 N6-methylase (COG1720; EC 2.1.1.-): R2J76_RS05955 (WP_316414894.1, 173 aa), R2J76_RS13855 (WP_316412222.1, 183 aa)
- TrmR, tRNA 5-hydroxyU34 O-methylase TrmR/YrrM (COG4122; EC 2.1.1.-): R2J76_RS12150 (WP_316411862.1, 219 aa)
- TruA, tRNA-U38,U39,U40 pseudouridine synthase TruA (COG0101; EC 5.4.99.12): R2J76_RS06765 (WP_316415056.1, 266 aa), R2J76_RS12290 (WP_316411895.1, 278 aa)
- TruB, tRNA-U55 pseudouridine synthase TruB (COG0130; EC 5.4.99.25): R2J76_RS08975 (WP_316415509.1, 295 aa)
- Tyw1, Wyosine [tRNA(Phe)-imidazoG37] synthetase (COG0731; EC 4.1.3.44): R2J76_RS11435 (WP_316411720.1, 288 aa)
Not found in this genome: MiaE (COG4445), Pcc1 (COG2892), Trm11 (COG1041), TrmB (COG0220), MnmC (COG4121), CCA1 (COG1746), Cgi121 (COG1617), Gcd14 (COG2519), Pus10 (COG1258), SEN2 (COG1676), SelU (COG2603), Tan1 (COG1818), Thg1 (COG4021), TiaS (COG1571), TmcA (COG1444), TmcAL (COG1323), Trl1 (COG5324), Trm5 (COG2520), Trm7 (COG0293), TrmJ (COG0565), CmoB (COG0500), TrmK (COG2384), TrmY (COG1901), Trm1 (COG1867), Trm10 (COG2419), Trm14 (COG0116), TruD (COG0585), Tyw3 (COG1590),  (COG2117)
